Protoheme biosynthesis in Arenimonas donghaensis DSM 18148 = HO3-R19

Class: Porphyrin-containing compound metabolism. Proteins placed by automatic annotation (unreviewed entries).

Sub-pathway: protoheme from protoporphyrin-IX
Step 1 of 1: protoporphyrin ferrochelatase (EC 4.98.1.1); coproporphyrin ferrochelatase (EC 4.99.1.9). Genes: hemH (N788_05865, A0A087MGR8)
  heme b + 2 H(+) = protoporphyrin IX + Fe(2+) [RHEA:22584]
  Fe-coproporphyrin III + 2 H(+) = coproporphyrin III + Fe(2+) [RHEA:49572]

Not placed at a step:
Other members. Genes: N788_04880 (A0A087MH73)
